Glycolysis in Streptomonospora litoralis

Class: Carbohydrate degradation. Proteins placed by automatic annotation (unreviewed entries).

Sub-pathway: D-glyceraldehyde 3-phosphate and glycerone phosphate from D-glucose
Step 2 of 4: glucose-6-phosphate isomerase (EC 5.3.1.9). Genes: pgi (EKD16_23125, A0A4P6Q6H9)
  alpha-D-glucose 6-phosphate = beta-D-fructose 6-phosphate [RHEA:11816]
Step 3 of 4: diphosphate--fructose-6-phosphate 1-phosphotransferase (EC 2.7.1.90). Genes: pfkA1 (EKD16_10130, A0A4V0ZJK6)
  beta-D-fructose 6-phosphate + diphosphate = beta-D-fructose 1,6-bisphosphate + phosphate + H(+) [RHEA:13613]
Step 4 of 4: fructose-bisphosphate aldolase (EC 4.1.2.13). Genes: fba (EKD16_23935, A0A4P6Q759)
  beta-D-fructose 1,6-bisphosphate = D-glyceraldehyde 3-phosphate + dihydroxyacetone phosphate [RHEA:14729]

Sub-pathway: D-glyceraldehyde 3-phosphate from glycerone phosphate
Step 1 of 1: triose-phosphate isomerase (EC 5.3.1.1). Genes: tpiA (EKD16_16330, A0A4P6Q2Z7)
  D-glyceraldehyde 3-phosphate = dihydroxyacetone phosphate [RHEA:18585]

Sub-pathway: pyruvate from D-glyceraldehyde 3-phosphate
Step 2 of 5: phosphoglycerate kinase (EC 2.7.2.3). Genes: pgk (EKD16_16335, A0A4P6Q7E8)
  (2R)-3-phosphoglycerate + ATP = (2R)-3-phospho-glyceroyl phosphate + ADP [RHEA:14801]
Step 3 of 5: phosphoglycerate mutase (2,3-diphosphoglycerate-dependent) (EC 5.4.2.11); phosphoglycerate mutase (2,3-diphosphoglycerate-independent) (EC 5.4.2.12). Genes: gpmA (EKD16_01840, A0A4P6PVT8)
  (2R)-2-phosphoglycerate = (2R)-3-phosphoglycerate [RHEA:15901]
Step 4 of 5: phosphopyruvate hydratase (EC 4.2.1.11). Genes: eno (EKD16_20230, A0A4P6Q513)
  (2R)-2-phosphoglycerate = phosphoenolpyruvate + H2O [RHEA:10164]
Step 5 of 5: pyruvate kinase (EC 2.7.1.40). Genes: pyk (EKD16_10895, A0A4P6Q0G1)
  pyruvate + ATP = phosphoenolpyruvate + ADP + H(+) [RHEA:18157]
